Organism: Paenilisteria riparia FSL S10-1204. Proteins placed by automatic annotation (unreviewed entries).

Sub-pathway: 7,8-dihydroneopterin triphosphate from GTP
Step 1 of 1: GTP cyclohydrolase I (EC 3.5.4.16). Genes: folE (PRIP_11979, W7D3A0)
  GTP + H2O = 7,8-dihydroneopterin 3'-triphosphate + formate + H(+) [RHEA:17473]

Pathway: 7,8-dihydroneopterin triphosphate biosynthesis (cofactor biosynthesis) in Paenilisteria riparia FSL S10-1204.
